Vesicle trafficking > exocytic trafficking > Exocyst complex > component SEC15
Asparagus officinalis, MapMan bin assignment (PLAZA 5.0)

Identifier: 22.5.1.7
Parent bin: Vesicle trafficking > exocytic trafficking > Exocyst complex

Genes assigned to this bin (2):
- evm.TU.AsparagusV1_04.214.V1.1
- evm.TU.AsparagusV1_08.3179.V1.1
